Amino acid metabolism > degradation > branched-chain amino acid > acyl-CoA dehydrogenase oxidation
Lupinus albus, MapMan bin assignment (PLAZA 5.0)

Identifier: 4.2.7.8
Parent bin: Amino acid metabolism > degradation > branched-chain amino acid
Child terms with annotated genes: Amino acid metabolism > degradation > branched-chain amino acid > acyl-CoA dehydrogenase oxidation > ETF electron transfer flavoprotein heterodimer (2); Amino acid metabolism > degradation > branched-chain amino acid > acyl-CoA dehydrogenase oxidation > electron transfer flavoprotein-ubiquinone oxidoreductase (ETF-QO) (1)

Amino acid metabolism > degradation > branched-chain amino acid > acyl-CoA dehydrogenase oxidation > ETF electron transfer flavoprotein heterodimer (2):
Lalb_Chr03g0030081, Lalb_Chr02g0150531

Amino acid metabolism > degradation > branched-chain amino acid > acyl-CoA dehydrogenase oxidation > electron transfer flavoprotein-ubiquinone oxidoreductase (ETF-QO) (1):
- Lalb_Chr14g0372511
